Pathway: Sulfur relay system - Haematobacter massiliensis
KEGG pathway hml04122
Organism: Haematobacter massiliensis (Prokaryotes > Bacteria > Alphaproteobacteria > Haematobacter)
Derived from the reference map by orthology, which does not show that the pathway is active here.
Class: Genetic Information Processing > Folding, sorting and degradation

Interactions and regulation (reference wiring, genes placed by orthology):
- Key: -> activation, -| inhibition, => induced expression, =| repressed expression, --- binding, -+- dissociation, ..> indirect effect, -/- lost interaction, ... state change.
- HmaOT1_08435 [iscS] -> sseA/HmaOT1_00505 [TST]/HmaOT1_18230 [TST]
- HmaOT1_08435 [iscS] -> HmaOT1_07630 [tusA]
- moaD -> HmaOT1_03695 [MOCS2B]

Genes:
- HmaOT1_08435: aminotransferase class V-fold PLP-dependent enzyme [K04487; EC 2.8.1.7]
- HmaOT1_00505: rhodanese family protein [K01011; EC 2.8.1.1, 2.8.1.2]
- sseA (HmaOT1_04430): 3-mercaptopyruvate sulfurtransferase [K01011; EC 2.8.1.1, 2.8.1.2]
- HmaOT1_18230: sulfurtransferase [K01011; EC 2.8.1.1, 2.8.1.2]
- HmaOT1_07630: sulfurtransferase TusA family protein [K04085; EC 2.8.1.-]
- mnmA (HmaOT1_06555): tRNA 2-thiouridine(34) synthase MnmA [K00566; EC 2.8.1.13]
- HmaOT1_03695: molybdenum cofactor biosynthesis protein MoaE [K03635; EC 2.8.1.12]
- moaA (HmaOT1_11260): GTP 3',8-cyclase MoaA [K03639; EC 4.1.99.22]
- moaD (HmaOT1_03690): molybdopterin converting factor subunit 1 [K03636]
- moaC (HmaOT1_07535): cyclic pyranopterin monophosphate synthase MoaC [K03637; EC 4.6.1.17]
- moaB (HmaOT1_03760): molybdenum cofactor biosynthesis protein B [K03638; EC 2.7.7.75]
- thiS (HmaOT1_16740): sulfur carrier protein ThiS [K03154]
